# Oxidative phosphorylation - Mycobacterium gallinarum
KEGG pathway mgau00190
Organism: Mycobacterium gallinarum (Prokaryotes > Bacteria > Actinomycetota > Mycobacterium)
Derived from the reference map by orthology, which does not show that the pathway is active here.
Class: Metabolism > Energy metabolism

Reactions:
* Ubiquinone + NADH + H+ => Ubiquinol + NAD+. Ubiquinone + NADH + H+ + 4 H+ <=> Ubiquinol + NAD+ + 4 H+ (R11945, EC 7.1.1.2). Catalysed by NADH-quinone oxidoreductase subunit A: nuoA (MGALJ_59310); NADH-quinone oxidoreductase subunit B: nuoB (MGALJ_59300); NADH-quinone oxidoreductase subunit C: nuoC (MGALJ_59290).

Modules complete in this genome:
* NADH:quinone oxidoreductase, prokaryotes (M00144)
* Succinate dehydrogenase, prokaryotes (M00149)
* Cytochrome bc1 complex respiratory unit (M00151)
* Cytochrome c oxidase, prokaryotes (M00155)
* F-type ATPase, prokaryotes and chloroplasts (M00157)
